AGORA2 Bifidobacterium stercoris ERR1204054: Fructose and mannose metabolism
Organism: Bifidobacterium stercoris ERR1204054
7 reactions and 8 genes.

- D-Fructose 1-phosphate <-> Dihydroxyacetone phosphate + D-Glyceraldehyde in the cytosol. D-Fructose 1-Phosphate D-Glyceraldehyde-3-Phosphate-Lyase (EC 4.1.2.13), encoded by ERR1204054.contigs.RAST.CDS.912.
- D-Mannitol 1-phosphate + NAD+ <-> D-Fructose 6-phosphate + H+ + NADH in the cytosol. mannitol-1-phosphate 5-dehydrogenase (EC 1.1.1.17), no gene assigned.
- D-Fructose 6-phosphate + phosphate -> Acetyl phosphate + D-Erythrose 4-phosphate + H2O in the cytosol. D-Fructose-6-phosphate D-erythrose-4-phosphate-lyase (EC 4.1.2.22), encoded by ERR1204054.contigs.RAST.CDS.1267.
- H2O + mannotriose (beta-1,4) <-> D-Galactose + Melibiose in the cytosol. Alpha-galactosidase (EC 3.2.1.22), encoded by ERR1204054.contigs.RAST.CDS.277 or ERR1204054.contigs.RAST.CDS.66 or ERR1204054.contigs.RAST.CDS.948.
- NAD+ + D-glucitol -> D-Fructose + H+ + NADH in the cytosol. D-Sorbitol Dehydrogenase (D-Fructose Producing) (EC 1.1.1.14, 1.1.1.15), encoded by ERR1204054.contigs.RAST.CDS.488.
- ATP + D-Fructose -> ADP + D-Fructose 6-phosphate + H+ in the cytosol. Hexokinase (D-Fructose:ATP) (EC 2.7.1.1, 2.7.1.4), encoded by ERR1204054.contigs.RAST.CDS.1786.
- D-glucose <-> D-Fructose in the cytosol. xylose isomerase (EC 5.3.1.5), encoded by ERR1204054.contigs.RAST.CDS.597.